Disease: focal segmental glomerulosclerosis 5
Species: Mus musculus
Database: Rat Genome Database disease ontology annotations
Description: A focal segmental glomerulosclerosis that has material basis in an autosomal dominant mutation of the INF2 gene on chromosome 14q32.33.
Identifier: DOID:0111130
Synonyms: FSGS5
Parent terms: is a autosomal dominant disease; is a focal segmental glomerulosclerosis
Evidence codes: ISO sequence orthology

Genes annotated directly (1):
- Inf2 (inverted formin, FH2 and WH2 domain containing): ISO from CTD; ISO from OMIM; ISO from ClinVar PMID:17576681
